Organism: Sphingobium yanoikuyae ATCC 51230. Proteins placed by automatic annotation (unreviewed entries).

Sub-pathway: protein N(6)-(lipoyl)lysine from octanoyl-[acyl-carrier-protein]
Step 1 of 2: lipoyl(octanoyl) transferase (EC 2.3.1.181). Genes: lipB (HMPREF9718_01123, K9CXZ5)
  octanoyl-[ACP] + L-lysyl-[protein] = N(6)-octanoyl-L-lysyl-[protein] + holo-[ACP] + H(+) [RHEA:17665]
Step 2 of 2: lipoyl synthase (EC 2.8.1.8). Genes: lipA (HMPREF9718_04564, K9CQG8)
  [[Fe-S] cluster scaffold protein carrying a second [4Fe-4S](2+) cluster] + N(6)-octanoyl-L-lysyl-[protein] + 2 oxidized [2Fe-2S]-[ferredoxin] + 2 S-adenosyl-L-methionine + 4 H(+) = [[Fe-S] cluster scaffold protein] + N(6)-[(R)-dihydrolipoyl]-L-lysyl-[protein] + 4 Fe(3+) + 2 hydrogen sulfide + 2 5'-deoxyadenosine + 2 L-methionine + 2 reduced [2Fe-2S]-[ferredoxin] [RHEA:16585]

Pathway: protein lipoylation via endogenous pathway (protein modification) in Sphingobium yanoikuyae ATCC 51230.
